A KEGG organism pathway
Organism: Pan troglodytes (chimpanzee) (Eukaryotes > Animals > Mammals > Primates)
Projected from a reference pathway through KEGG orthologs, so not all of it need apply to this organism.

## Interactions and regulation (reference wiring, genes placed by orthology)
  Key: -> activation, -| inhibition, => induced expression, =| repressed expression, --- binding, -+- dissociation, ..> indirect effect, -/- lost interaction, ... state change.
  L-Glutamate -> GRIA1/GRIA2; GRIN1 group (GRIN1, GRIN2A, GRIN2B, GRIN2C, GRIN2D); GRM1/GRM5
  GRIA1/GRIA2 ..> GRIN1 group
  GRIN1 group is linked to CALML4 group (CALML4, CALM3, CALM2, CALML3, CALML5, CALM1, CALML6, 468313 [CALM]) via Calcium cation
  CALML4 group is linked to CACNA1C and ITPR1/ITPR2/ITPR3 via Calcium cation
  CALML4 group -> PPP3CB group (PPP3CB, PPP3CA, PPP3CC, PPP3R1, PPP3R2); ADCY1/ADCY8; CAMK2D group (CAMK2D, CAMK2A, CAMK2B, CAMK2G); HRAS/KRAS/NRAS; CAMK4
  ADCY1/ADCY8 is linked to PRKACA/PRKACB/PRKACG and RAPGEF3 via 3',5'-Cyclic AMP
  RAPGEF3 -> RAP1A/RAP1B
  RAP1A/RAP1B -> BRAF/RAF1/ARAF
  BRAF/RAF1/ARAF -> MAP2K1/MAP2K2/100611792 [MAP2K2]
  MAP2K1/MAP2K2/100611792 [MAP2K2] -> MAPK3/MAPK1
  MAPK3/MAPK1 -> RPS6KA3 group (RPS6KA3, RPS6KA1, RPS6KA2, RPS6KA6)
  RPS6KA3 group -> ATF4 (phosphorylation)
  PRKACA/PRKACB/PRKACG -> RAP1A/RAP1B; MAPK3/MAPK1
  PRKACA/PRKACB/PRKACG -> GRIA1/GRIA2; PPP1R1A (phosphorylation)
  PPP1R1A -| PPP1CB group (PPP1CB, PPP1CC, PPP1CA, 743656 [PPP1C])
  PPP1CB group -| CAMK2D group
  CAMK2D group -> GRM1/GRM5
  CAMK2D group -> GRIA1/GRIA2 (phosphorylation)
  CAMK2D group ..> MAPK3/MAPK1
  GRM1/GRM5 -> GNAQ
  GNAQ -> PLCB3 group (PLCB3, PLCB2, PLCB4, PLCB1)
  PLCB3 group is linked to PRKCB/PRKCA/PRKCG via Diacylglycerol
  PLCB3 group is linked to ITPR1/ITPR2/ITPR3 via D-myo-Inositol 1,4,5-trisphosphate
  PRKCB/PRKCA/PRKCG ..> GRIN1 group
  PPP3CB group -| PPP1R1A
  HRAS/KRAS/NRAS -> BRAF/RAF1/ARAF
  CAMK4 -> EP300/CREBBP (phosphorylation)
  EP300/CREBBP --- ATF4

## Genes
  100611792: dual specificity mitogen-activated protein kinase kinase 2-like [K04369; EC 2.7.12.2]
  PPP3R1 (100613118): calcineurin subunit B type 1 isoform X2 [K06268]
  ARAF (100614256): serine/threonine-protein kinase A-Raf isoform X1 [K08845; EC 2.7.11.1]
  PRKACA (107966260): cAMP-dependent protein kinase catalytic subunit alpha isoform X1 [K04345; EC 2.7.11.11]
  RPS6KA3 (450110): ribosomal protein S6 kinase alpha-3 isoform X1 [K04373; EC 2.7.11.1]
  MAP2K1 (450188): dual specificity mitogen-activated protein kinase kinase 1 [K04368; EC 2.7.12.2]
  PPP3CB (450898): serine/threonine-protein phosphatase 2B catalytic subunit beta isoform isoform X4 [K04348; EC 3.1.3.16]
  PLCB3 (451290): 1-phosphatidylinositol 4,5-bisphosphate phosphodiesterase beta-3 [K05858; EC 3.1.4.11]
  GRM5 (451472): metabotropic glutamate receptor 5 isoform X1 [K04604]
  RAP1B (452065): ras-related protein Rap-1b [K07836]
  PLCB2 (453330): 1-phosphatidylinositol 4,5-bisphosphate phosphodiesterase beta-2 isoform X1 [K05858; EC 3.1.4.11]
  CALML4 (453534): calmodulin-like protein 4 isoform X2 [K02183]
  PRKCB (453993): protein kinase C beta type isoform X2 [K02677, K19662; EC 2.7.11.13, 2.7.11.13]
  MAPK3 (454037): mitogen-activated protein kinase 3 isoform X1 [K04371; EC 2.7.11.24]
  GRIN2A (454396): glutamate receptor ionotropic, NMDA 2A precursor [K05209]
  PRKCA (454832): protein kinase C alpha type isoform X2 [K02677; EC 2.7.11.13]
  GRIN2C (454868): glutamate receptor ionotropic, NMDA 2C isoform X1 [K05211]
  CALM3 (456153): calmodulin-3 [K02183]
  GRIN2D (456180): LOW QUALITY PROTEIN: glutamate receptor ionotropic, NMDA 2D [K05212]
  PRKCG (456276): protein kinase C gamma type [K02677, K19663; EC 2.7.11.13, 2.7.11.13]
  MAP2K2 (456390): dual specificity mitogen-activated protein kinase kinase 2 isoform X1 [K04369; EC 2.7.12.2]
  RPS6KA1 (456664): ribosomal protein S6 kinase alpha-1 isoform X5 [K04373; EC 2.7.11.1]
  PLCB4 (458093): 1-phosphatidylinositol 4,5-bisphosphate phosphodiesterase beta-4 isoform X5 [K05858; EC 3.1.4.11]
  MAPK1 (458680): mitogen-activated protein kinase 1 [K04371; EC 2.7.11.24]
  EP300 (458862): histone acetyltransferase p300 [K04498; EC 2.3.1.48]
  PPP1CB (459118): serine/threonine-protein phosphatase PP1-beta catalytic subunit isoform X1 [K06269; EC 3.1.3.16]
  CALM2 (459213): calmodulin-2 [K02183]
  ITPR1 (460134): inositol 1,4,5-trisphosphate receptor type 1 isoform X1 [K04958]
  RAF1 (460182): RAF proto-oncogene serine/threonine-protein kinase isoform X2 [K04366; EC 2.7.11.1]
  PPP3CA (461403): serine/threonine-protein phosphatase 2B catalytic subunit alpha isoform isoform X1 [K04348; EC 3.1.3.16]
  CAMK2D (461445): calcium/calmodulin-dependent protein kinase type II subunit delta isoform X14 [K04515; EC 2.7.11.17]
  GRIA2 (461570): glutamate receptor 2 isoform 1 precursor [K05198]
  CAMK4 (461992): calcium/calmodulin-dependent protein kinase type IV isoform X2 [K05869; EC 2.7.11.17]
  CAMK2A (462189): calcium/calmodulin-dependent protein kinase type II subunit alpha isoform X1 [K04515; EC 2.7.11.17]
  ITPR3 (462618): inositol 1,4,5-trisphosphate receptor type 3 isoform X1 [K04960]
  PPP1CC (462795): serine/threonine-protein phosphatase PP1-gamma catalytic subunit [K06269; EC 3.1.3.16]
  GRM1 (463049): metabotropic glutamate receptor 1 precursor [K04603]
  RPS6KA2 (463127): ribosomal protein S6 kinase alpha-2 isoform X1 [K04373; EC 2.7.11.1]
  ADCY1 (463392): adenylate cyclase type 1 [K08041; EC 4.6.1.1]
  BRAF (463781): serine/threonine-protein kinase B-raf isoform X2 [K04365; EC 2.7.11.1]
  ADCY8 (464400): adenylate cyclase type 8 isoform X1 [K08048; EC 4.6.1.1]
  GRIN1 (465176): glutamate receptor ionotropic, NMDA 1 isoform X1 [K05208]
  CALML3 (466008): calmodulin-like protein 3 [K02183]
  HRAS (466302): GTPase HRas isoform X1 [K02833]
  CACNA1C (466915): voltage-dependent L-type calcium channel subunit alpha-1C isoform X1 [K04850]
  RAPGEF3 (467198): rap guanine nucleotide exchange factor 3 isoform X4 [K08014]
  CREBBP (467891): CREB-binding protein isoform X4 [K04498; EC 2.3.1.48]
  468313: calmodulin-2-like [K02183]
  PRKACB (469367): cAMP-dependent protein kinase catalytic subunit beta isoform X11 [K04345; EC 2.7.11.11]
  RAP1A (469408): ras-related protein Rap-1A [K04353]
  PLCB1 (469875): 1-phosphatidylinositol 4,5-bisphosphate phosphodiesterase beta-1 isoform X2 [K05858; EC 3.1.4.11]
  GRIA1 (471714): glutamate receptor 1 isoform X1 [K05197]
  PRKACG (472944): cAMP-dependent protein kinase catalytic subunit gamma [K04345; EC 2.7.11.11]
  GNAQ (472962): guanine nucleotide-binding protein G(q) subunit alpha isoform X1 [K04634]
  GRIN2B (473373): glutamate receptor ionotropic, NMDA 2B [K05210]
  KRAS (473387): GTPase KRas isoform X1 [K07827]
  ITPR2 (473389): inositol 1,4,5-trisphosphate receptor type 2 isoform X1 [K04959]
  PPP3R2 (736325): calcineurin subunit B type 2 [K06268]
  CALML5 (737566): calmodulin-like protein 5 [K02183]
  CAMK2B (738167): calcium/calmodulin-dependent protein kinase type II subunit beta isoform X1 [K04515; EC 2.7.11.17]
  CAMK2G (738330): calcium/calmodulin-dependent protein kinase type II subunit gamma isoform X1 [K04515; EC 2.7.11.17]
  CALM1 (738819): calmodulin-1 [K02183]
  PPP3CC (742406): serine/threonine-protein phosphatase 2B catalytic subunit gamma isoform isoform X1 [K04348; EC 3.1.3.16]
  NRAS (742713): GTPase NRas [K07828]
  CALML6 (743250): calmodulin-like protein 6 isoform X1 [K02183]
  RPS6KA6 (743327): ribosomal protein S6 kinase alpha-6 isoform X1 [K04373; EC 2.7.11.1]
  743656: serine/threonine-protein phosphatase PP1-gamma catalytic subunit [K06269; EC 3.1.3.16]
  ATF4 (744513): cyclic AMP-dependent transcription factor ATF-4 [K04374]
  PPP1CA (745709): serine/threonine-protein phosphatase PP1-alpha catalytic subunit [K06269; EC 3.1.3.16]
  PPP1R1A (747187): protein phosphatase 1 regulatory subunit 1A [K08050]

## Compounds on the reference map, across all species
L-Glutamate; Calcium cation; Diacylglycerol; Magnesium cation; 3',5'-Cyclic AMP; D-myo-Inositol 1,4,5-trisphosphate; Sodium cation

This pathway is Long-term potentiation - Pan troglodytes (chimpanzee).
KEGG pathway ptr04720
Class: Organismal Systems > Nervous system

Hippocampal long-term potentiation (LTP), a long-lasting increase in synaptic efficacy, is the molecular basis for learning and memory. Tetanic stimulation of afferents in the CA1 region of the hippocampus induces glutamate release and activation of glutamate receptors in dendritic spines. A large increase in [Ca2+]i resulting from influx through NMDA receptors leads to constitutive activation of CaM kinase II (CaM KII) . Constitutively active CaM kinase II phosphorylates AMPA receptors, resulting in potentiation of the ionic conductance of AMPA receptors. Early-phase LTP (E-LTP) expression is due, in part, to this phosphorylation of the AMPA receptor. It is hypothesized that postsynaptic Ca2+ increases generated through NMDA receptors activate several signal transduction pathways including the Erk/MAP kinase and cAMP regulatory pathways. The convergence of these pathways at the level of the CREB/CRE transcriptional pathway may increase expression of a family of genes required for late-phase LTP (L-LTP).

## Related pathways
  MAPK signaling pathway; Calcium signaling pathway; Glutamatergic synapse

## References
  Blitzer RD et al. Postsynaptic signaling networks: cellular cogwheels underlying long-term plasticity. Biol Psychiatry 57:113-9 (2005) doi:10.1016/j.biopsych.2004.02.031
  Soderling TR and Derkach VA. Postsynaptic protein phosphorylation and LTP. Trends Neurosci 23:75-80 (2000) doi:10.1016/S0166-2236(99)01490-3
  Poser S and Storm DR. Role of Ca2+-stimulated adenylyl cyclases in LTP and memory formation. Int J Dev Neurosci 19:387-94 (2001) doi:10.1016/S0736-5748(00)00094-0
  Xia Z and Storm DR. The role of calmodulin as a signal integrator for synaptic plasticity. Nat Rev Neurosci 6:267-76 (2005) doi:10.1038/nrn1647
  Purves D and Augustine GJ (ed). Neuroscience Sunderland, Mass.:Sinauer Associates (2004)
  Lynch MA. Long-term potentiation and memory. Physiol Rev 84:87-136 (2004) doi:10.1152/physrev.00014.2003
  Kelly PT et al. Postsynaptic IP3 receptor-mediated Ca2+ release modulates synaptic transmission in hippocampal neurons. Brain Res Mol Brain Res 135:232-48 (2005) doi:10.1016/j.molbrainres.2004.12.018
  Berridge MJ. Neuronal calcium signaling. Neuron 21:13-26 (1998) PMID:9697848
